One carbon pool by folate - Roseivivax sp. THAF197b
KEGG pathway rot00670
Organism: Roseivivax sp. THAF197b (Prokaryotes > Bacteria > Alphaproteobacteria > Roseivivax)
Genes are placed on KEGG's reference pathway by orthology. The organism may not use every step.
Class: Metabolism > Metabolism of cofactors and vitamins

## C1-unit interconversion, prokaryotes (module M00140, complete in this genome)
(1) Tetrahydrofolate <=> 5,10-Methylenetetrahydrofolate. 5,10-Methylenetetrahydrofolate + Glycine + H2O <=> Tetrahydrofolate + L-Serine (R00945, EC 2.1.2.1). Catalysed by glycine hydroxymethyltransferase: glyA1 (FIV09_03005).
(2) 5,10-Methylenetetrahydrofolate <=> 5,10-Methenyltetrahydrofolate. 5,10-Methylenetetrahydrofolate + NADP+ <=> 5,10-Methenyltetrahydrofolate + NADPH (R01220, EC 1.5.1.5). Catalysed by methylenetetrahydrofolate dehydrogenase (NADP+) / methenyltetrahydrofolate cyclohydrolase: folD (FIV09_00335).
(3) 5,10-Methenyltetrahydrofolate <=> 10-Formyltetrahydrofolate. 5,10-Methenyltetrahydrofolate + H2O <=> 10-Formyltetrahydrofolate + H+ (R01655, EC 3.5.4.9). Catalysed by methylenetetrahydrofolate dehydrogenase (NADP+) / methenyltetrahydrofolate cyclohydrolase: folD.
(4) 10-Formyltetrahydrofolate <=> Tetrahydrofolate. Tetrahydrofolate + Formate + ATP <=> ADP + Orthophosphate + 10-Formyltetrahydrofolate (R00943, EC 6.3.4.3). Catalysed by formate--tetrahydrofolate ligase: fhs (FIV09_00345).

## Betaine biosynthesis, choline => betaine (module M00555, complete in this genome)
(1) Choline => Betaine aldehyde. Choline + Acceptor <=> Betaine aldehyde + Reduced acceptor (R01025, EC 1.1.99.1). Catalysed by choline dehydrogenase: betA (FIV09_06100).
(2) Betaine aldehyde => Betaine. Betaine aldehyde + NAD+ + H2O <=> Betaine + NADH + 2 H+ (R02565, EC 1.2.1.8). Catalysed by betaine-aldehyde dehydrogenase: betB (FIV09_06095), phdK (FIV09_12230). Alternatively: Betaine aldehyde + NADP+ + H2O <=> Betaine + NADPH + 2 H+ (R02566, EC 1.2.1.8). Catalysed by betaine-aldehyde dehydrogenase: betB, phdK.

## Methionine degradation (module M00035, partly present)
(1) L-Methionine => S-Adenosyl-L-methionine. Orthophosphate + Diphosphate + S-Adenosyl-L-methionine <=> ATP + L-Methionine + H2O (R00177, EC 2.5.1.6). Catalysed by S-adenosylmethionine synthetase: metK (FIV09_02485).
(2) S-Adenosyl-L-methionine => S-Adenosyl-L-homocysteine. S-Adenosyl-L-methionine + DNA cytosine <=> S-Adenosyl-L-homocysteine + 5-Methylcytosine in DNA (R04858, EC 2.1.1.37). Catalysed by DNA (cytosine-5)-methyltransferase 1: aplIM (FIV09_00575).
(3) S-Adenosyl-L-homocysteine => L-Homocysteine. S-Adenosyl-L-homocysteine + H2O <=> Adenosine + L-Homocysteine (R00192, EC 3.13.2.1). Catalysed by adenosylhomocysteinase: ahcY (FIV09_17830).
(4) L-Serine + L-Homocysteine => L-Cystathionine. Reaction R01290. No gene is listed for this step.

## Further reactions
- N,N-Dimethylglycine => Sarcosine. N,N-Dimethylglycine + Tetrahydrofolate + Electron-transferring flavoprotein <=> Sarcosine + 5,10-Methylenetetrahydrofolate + Reduced electron-transferring flavoprotein (R01565, EC 1.5.8.4). Catalysed by dimethylglycine dehydrogenase: mlr1 (FIV09_01580).
- 5-Methyltetrahydrofolate <=> Tetrahydrofolate. 5-Methyltetrahydrofolate + L-Homocysteine <=> Tetrahydrofolate + L-Methionine (R00946, EC 2.1.1.13). Catalysed by 5-methyltetrahydrofolate--homocysteine methyltransferase: yitJ (FIV09_11060), acsE (FIV09_11325).
- Tetrahydrofolate <=> 5,10-Methylenetetrahydrofolate. [Protein]-S8-aminomethyldihydrolipoyllysine + Tetrahydrofolate <=> Dihydrolipoylprotein + 5,10-Methylenetetrahydrofolate + Ammonia (R04125, EC 2.1.2.10). Catalysed by glycine cleavage system T protein (aminomethyltransferase): gcvT1 (FIV09_04520).
- 5,10-Methylenetetrahydrofolate <=> Tetrahydrofolate. 5,10-Methylenetetrahydrofolate + dUMP + NADPH + H+ <=> Tetrahydrofolate + dTMP + NADP+ (R06613, EC 2.1.1.148). Catalysed by thymidylate synthase (FAD): thyX (FIV09_02355).
- 5,10-Methylenetetrahydrofolate => 5-Methyltetrahydrofolate. 5-Methyltetrahydrofolate + NAD+ <=> 5,10-Methylenetetrahydrofolate + NADH + H+ (R07168, EC 1.5.1.54). Catalysed by methylenetetrahydrofolate reductase (NADH): metF (FIV09_04060), FIV09_11315.
- 5,10-Methenyltetrahydrofolate => Folinic acid. Folinic acid <=> 5,10-Methenyltetrahydrofolate + H2O (R02300, EC 2.1.2.10). Catalysed by glycine cleavage system T protein (aminomethyltransferase): gcvT1.
- Folinic acid => 5,10-Methenyltetrahydrofolate. ATP + Folinic acid + H+ <=> ADP + Orthophosphate + 5,10-Methenyltetrahydrofolate (R02301, EC 6.3.3.2). Catalysed by 5-formyltetrahydrofolate cyclo-ligase: FIV09_05675.
- 5,10-Methenyltetrahydrofolate => Tetrahydrofolate. 5'-Phosphoribosylglycinamide + 5,10-Methenyltetrahydrofolate + H2O <=> 5'-Phosphoribosyl-N-formylglycinamide + Tetrahydrofolate (R04326, EC 2.1.2.2). Catalysed by phosphoribosylglycinamide formyltransferase 1: purN (FIV09_10340).
- 10-Formyltetrahydrofolate <=> Tetrahydrofolate. 10-Formyltetrahydrofolate + 5'-Phosphoribosylglycinamide <=> Tetrahydrofolate + 5'-Phosphoribosyl-N-formylglycinamide (R04325, EC 2.1.2.2). Catalysed by phosphoribosylglycinamide formyltransferase 1: purN.
- 10-Formyltetrahydrofolate <=> Tetrahydrofolate. 10-Formyltetrahydrofolate + 1-(5'-Phosphoribosyl)-5-amino-4-imidazolecarboxamide <=> Tetrahydrofolate + 1-(5'-Phosphoribosyl)-5-formamido-4-imidazolecarboxamide (R04560, EC 2.1.2.3). Catalysed by phosphoribosylaminoimidazolecarboxamide formyltransferase / IMP cyclohydrolase: purH (FIV09_16880).

## Other genes on the map
- gcvP (FIV09_04530): Glycine dehydrogenase (decarboxylating) [K00281; EC 1.4.4.2]
- lpdA (FIV09_00385): Dihydrolipoyl dehydrogenase [K00382; EC 1.8.1.4]
- lpd3 (FIV09_01315): Dihydrolipoyl dehydrogenase 3 [K00382; EC 1.8.1.4]
- gcvH (FIV09_04525): Glycine cleavage system H protein [K02437]

## Compounds on the reference map, across all species
Tetrahydrofolate; 5,10-Methylenetetrahydrofolate; 10-Formyltetrahydrofolate; Dihydrofolate; 5-Methyltetrahydrofolate; 5,10-Methenyltetrahydrofolate; Folate; 5-Formiminotetrahydrofolate; Folinic acid

## Modules complete in this genome
- C1-unit interconversion, prokaryotes (M00140)
- Betaine biosynthesis, choline => betaine (M00555)
- Glycine cleavage system (M00621)

## Related pathways
- Folate biosynthesis
